Organism: Cannabis sativa

Inferred computationally, by protein orthology, from the curated rice pathway; names of forms and residue numbers follow that pathway's proteins.

Steps:

Step 1: Transcription of OsETR2
Outputs: LOC115721785
Compartment: nucleoplasm
Positive regulators: Homologues of OsERF1
Where:
  Homologues of OsERF1 = any of LOC115695812, evm.TU.02.93, evm.TU.02.92

Members (4): LOC115695812, LOC115721785, evm.TU.02.92, evm.TU.02.93

These steps make up the pathway: Ethylene mediated signaling
Plant Reactome R-CSC-5225756; GO: ethylene-activated signaling pathway (GO:0009873)

Parent pathway: Ethylene biosynthesis and signaling